# Nicotinate and nicotinamide metabolism - Arcanobacterium wilhelmae
KEGG pathway awl00760
Organism: Arcanobacterium wilhelmae (Prokaryotes > Bacteria > Actinomycetota > Arcanobacterium)
Projected from a reference pathway through KEGG orthologs, so not all of it need apply to this organism.
Class: Metabolism > Metabolism of cofactors and vitamins

[Reactions]
- Nicotinate D-ribonucleotide <=> Deamino-NAD+. ATP + Nicotinate D-ribonucleotide <=> Diphosphate + Deamino-NAD+ (R03005, EC 2.7.7.18). Catalysed by nicotinate-nucleotide adenylyltransferase: nadD (P8A24_03710).
- Deamino-NAD+ => NAD+. ATP + Deamino-NAD+ + Ammonia <=> AMP + Diphosphate + NAD+ (R00189, EC 6.3.1.5). Catalysed by NAD+ synthase: nadE (P8A24_03780).
- Succinate semialdehyde => Succinate. Succinate semialdehyde + NAD+ + H2O <=> Succinate + NADH + H+ (R00713, EC 1.2.1.16). Catalysed by succinate-semialdehyde dehydrogenase / glutarate-semialdehyde dehydrogenase: P8A24_03515, P8A24_03770.
- Succinate semialdehyde => Succinate. Succinate semialdehyde + NADP+ + H2O <=> Succinate + NADPH + H+ (R00714, EC 1.2.1.16, 1.2.1.79). Catalysed by succinate-semialdehyde dehydrogenase / glutarate-semialdehyde dehydrogenase: P8A24_03515, P8A24_03770.
- Nicotinate D-ribonucleotide <=> Nicotinate. Nicotinate D-ribonucleotide + Diphosphate + ADP + Orthophosphate <=> Nicotinate + 5-Phospho-alpha-D-ribose 1-diphosphate + ATP + H2O + H+ (R01724, EC 6.3.4.21). Catalysed by nicotinate phosphoribosyltransferase: P8A24_03385.
- Nicotinate D-ribonucleotide => Nicotinate D-ribonucleoside. Nicotinate D-ribonucleotide + H2O <=> Nicotinate D-ribonucleoside + Orthophosphate (R03346, EC 3.1.3.5). Catalysed by 5'-nucleotidase: P8A24_00135, P8A24_01810, P8A24_08090; 5'-nucleotidase: P8A24_03940.
- Nicotinate D-ribonucleoside <=> Nicotinate. Nicotinate D-ribonucleoside + Orthophosphate <=> Nicotinate + alpha-D-Ribose 1-phosphate + H+ (R02295, EC 2.4.2.1). Catalysed by purine-nucleoside phosphorylase: P8A24_02825, P8A24_06500; purine-nucleoside phosphorylase: P8A24_03905.
- Nicotinamide => Nicotinate. Nicotinamide + H2O <=> Nicotinate + Ammonia (R01268, EC 3.5.1.19). Catalysed by nicotinamidase/pyrazinamidase: P8A24_01450.
- Nicotinamide D-ribonucleotide <=> NAD+. ATP + Nicotinamide D-ribonucleotide <=> Diphosphate + NAD+ (R00137, EC 2.7.7.18). Catalysed by nicotinate-nucleotide adenylyltransferase: nadD.
- NAD+ => NADP+. ATP + NAD+ <=> ADP + NADP+ (R00104, EC 2.7.1.23). Catalysed by NAD+ kinase: P8A24_04250.
- NAD+ <=> NADP+. NADPH + NAD+ + H+ <=> NADP+ + NADH + H+ (R13176, EC 7.1.1.1). Catalysed by proton-translocating NAD(P)+ transhydrogenase subunit alpha: P8A24_03965; proton-translocating NAD(P)+ transhydrogenase subunit beta: pntB (P8A24_03970).
- Nicotinamide D-ribonucleotide => Nicotinate D-ribonucleotide. Nicotinamide D-ribonucleotide + H2O <=> Nicotinate D-ribonucleotide + Ammonia (R02322, EC 3.5.1.42). Catalysed by nicotinamide-nucleotide amidase: P8A24_05770.
- Nicotinamide D-ribonucleotide => Nicotinamide-beta-riboside. Nicotinamide D-ribonucleotide + H2O <=> Nicotinamide-beta-riboside + Orthophosphate (R02323, EC 3.1.3.5). Catalysed by 5'-nucleotidase: P8A24_00135, P8A24_01810, P8A24_08090; 5'-nucleotidase: P8A24_03940.
- Nicotinamide-beta-riboside <=> Nicotinamide. Nicotinamide-beta-riboside + Orthophosphate <=> Nicotinamide + alpha-D-Ribose 1-phosphate (R02294, EC 2.4.2.1). Catalysed by purine-nucleoside phosphorylase: P8A24_02825, P8A24_06500; purine-nucleoside phosphorylase: P8A24_03905.
